Organism: Saprolegnia parasitica CBS 223.65. Proteins placed by automatic annotation (unreviewed entries).

Sub-pathway: (S)-malate from isocitrate
Step 2 of 2: malate synthase (EC 2.3.3.9). Genes: SPRG_07018 (A0A067CE19), SPRG_02338 (A0A067D0T4)
  glyoxylate + acetyl-CoA + H2O = (S)-malate + CoA + H(+) [RHEA:18181]

Pathway: glyoxylate cycle (carbohydrate metabolism) in Saprolegnia parasitica CBS 223.65.
